# Protein biosynthesis > ribosome biogenesis > small ribosomal subunit (SSU) > SSU processome > pre-40S ribosomal subunit nuclear assembly > UtpB module > assembly factor (UTP12)

Organism: Beta vulgaris subsp. vulgaris
Source: MapMan bin assignment (MapMan store resource 534)

Genes assigned to this bin (1):
- bv7_179240_iamf

Identifier: 17.1.3.2.1.3.3
Parent bin: Protein biosynthesis > ribosome biogenesis > small ribosomal subunit (SSU) > SSU processome > pre-40S ribosomal subunit nuclear assembly > UtpB module
